Photosystem I in Paraneptunicella aestuarii NBU2194

Genome GCF_019900845.1 (Gammaproteobacteria); 1 of 17 orthologous groups present.

- Ycf37, Photosystem I assembly protein Ycf37, contains TPR repeats (COG5714): KIH87_RS07050 (WP_232360828.1, 617 aa), KIH87_RS14980 (WP_232358657.1, 438 aa)
Not found in this genome: PsaA (COG5701), PsaB (COG5702), PsaC (COG5703), PsaD (COG5704), PsaE (COG5705), PsaF (COG5706), PsaI (COG5707), PsaJ (COG5708), PsaK (COG5709), PsaL (COG5710), PsaM (COG5711), Ycf4 (COG5712), Ycf3 (COG5713), Ycf33 (COG5715), LHCA5 (COG5743), PsaX (COG5745)
